Response to Drought

Organism: Nymphaea colorata
Source: Plant Reactome R-NCO-9623744

Inferred computationally, by protein orthology, from the curated rice pathway; names of forms and residue numbers follow that pathway's proteins.

Parent pathway: Responses to stimuli: abiotic stimuli and stresses
Child pathways:
- HSFA7/ HSFA6B-regulatory network-induced by drought and ABA.
- Abscisic acid (ABA) mediated signaling

Members (sub-pathways included) (7): NC2G0009290, NC2G0285470, NC3G0222180, NC4G0030750, NC6G0254320, NC6G0258460, NC9G0173440